Ribosome - Pseudopodoces humilis (Tibetan ground-tit)
KEGG pathway phi03010
Organism: Pseudopodoces humilis (Tibetan ground-tit) (Eukaryotes > Animals > Birds > Passeriformes)
Genes are placed on KEGG's reference pathway by orthology. The organism may not use every step.
Class: Genetic Information Processing > Translation

Genes:
MRPL1 (102109270): large subunit ribosomal protein L1 [K02863]
MRPL10 (102105402): large subunit ribosomal protein L10 [K02864]
RPL10A (102112953): large subunit ribosomal protein L10Ae [K02865]
102101633: large subunit ribosomal protein L10e [K02866]
MRPL11 (102110741): large subunit ribosomal protein L11 [K02867]
RPL11 (102113517): large subunit ribosomal protein L11e [K02868]
RPL12 (102111831): large subunit ribosomal protein L12e [K02870]
MRPL13 (102113541): large subunit ribosomal protein L13 [K02871]
RPL13A (102102724): large subunit ribosomal protein L13Ae [K02872]
RPL13 (102102220): large subunit ribosomal protein L13e [K02873]
MRPL14 (102114690): large subunit ribosomal protein L14 [K02874]
RPL14 (102099132): large subunit ribosomal protein L14e [K02875]
MRPL15 (102105348): large subunit ribosomal protein L15 [K02876]
RPL15 (102108496): large subunit ribosomal protein L15e [K02877]
MRPL16 (102101290): large subunit ribosomal protein L16 [K02878]
MRPL17 (102102329): large subunit ribosomal protein L17 [K02879]
RPL17 (102099642): large subunit ribosomal protein L17e [K02880]
MRPL18 (102105228): large subunit ribosomal protein L18 [K02881]
RPL18A (102111748): large subunit ribosomal protein L18Ae [K02882]
RPL18 (102102351): large subunit ribosomal protein L18e [K02883]
MRPL19 (102113673): large subunit ribosomal protein L19 [K02884]
RPL19 (102107451): large subunit ribosomal protein L19e [K02885]
MRPL2 (102105159): large subunit ribosomal protein L2 [K02886]
MRPL20 (102099652): large subunit ribosomal protein L20 [K02887]
MRPL21 (102105637): large subunit ribosomal protein L21 [K02888]
RPL21 (102106473): large subunit ribosomal protein L21e [K02889]
MRPL22 (102102751): large subunit ribosomal protein L22 [K02890]
RPL22 (102099409): large subunit ribosomal protein L22e [K02891]
RPL22L1 (102102756): large subunit ribosomal protein L22e [K02891]
MRPL23 (102103732): large subunit ribosomal protein L23 [K02892]
RPL23A (102113261): large subunit ribosomal protein L23Ae [K02893]
RPL23 (102107267): large subunit ribosomal protein L23e [K02894]
MRPL24 (102099418): large subunit ribosomal protein L24 [K02895]
RPL24 (102102875): large subunit ribosomal protein L24e [K02896]
RSL24D1 (102113433): large subunit ribosomal protein L24e [K02896]
RPL26L1 (102114179): large subunit ribosomal protein L26e [K02898]
MRPL27 (102112370): large subunit ribosomal protein L27 [K02899]
RPL27A (102112131): large subunit ribosomal protein L27Ae [K02900]
RPL27 (102105331): large subunit ribosomal protein L27e [K02901]
MRPL28 (102108211): large subunit ribosomal protein L28 [K02902]
RPL28 (102104741): large subunit ribosomal protein L28e [K02903]
RPL29 (102109355): large subunit ribosomal protein L29e [K02905]
MRPL3 (102101147): large subunit ribosomal protein L3 [K02906]
MRPL30 (102102917): large subunit ribosomal protein L30 [K02907]
RPL30 (102109642): large subunit ribosomal protein L30e [K02908]
RPL31 (102104619): large subunit ribosomal protein L31e [K02910]
MRPL32 (102101920): large subunit ribosomal protein L32 [K02911]
RPL32 (102105428): large subunit ribosomal protein L32e [K02912]
MRPL33 (102102718): large subunit ribosomal protein L33 [K02913]
MRPL34 (102108116): large subunit ribosomal protein L34 [K02914]
RPL34 (102110005): large subunit ribosomal protein L34e [K02915]
MRPL35 (102113850): large subunit ribosomal protein L35 [K02916]
RPL35A (102101531): large subunit ribosomal protein L35Ae [K02917]
RPL35 (102105324): large subunit ribosomal protein L35e [K02918]
RPL36 (102099723): large subunit ribosomal protein L36e [K02920]
RPL37A (102113800): large subunit ribosomal protein L37Ae [K02921]
RPL37 (102111466): large subunit ribosomal protein L37e [K02922]
RPL38 (102112829): large subunit ribosomal protein L38e [K02923]
UPF3B (102112072): large subunit ribosomal protein L39e [K02924]
RPL3 (102099527): large subunit ribosomal protein L3e [K02925]
RPL3L (102101894): large subunit ribosomal protein L3e [K02925]
MRPL4 (102103041): large subunit ribosomal protein L4 [K02926]
UBA52 (102105768): ubiquitin-60S ribosomal protein L40 [K02927]
RPL36A (102110464): large subunit ribosomal protein L44e [K02929]
RPL4 (102110447): large subunit ribosomal protein L4e [K02930]
RPL5 (102104573): large subunit ribosomal protein L5e [K02932]
RPL6 (102103735): large subunit ribosomal protein L6e [K02934]
MRPL12 (102106647): large subunit ribosomal protein L7/L12 [K02935]
RPL7A (102102704): large subunit ribosomal protein L7Ae [K02936]
RPL7 (102110061): large subunit ribosomal protein L7e [K02937]
RPL8 (102102142): large subunit ribosomal protein L8e [K02938]
MRPL9 (102105778): large subunit ribosomal protein L9 [K02939]
RPL9 (102107652): large subunit ribosomal protein L9e [K02940]
RPLP0 (102109184): large subunit ribosomal protein LP0 [K02941]
RPLP1 (102104745): large subunit ribosomal protein LP1 [K02942]
RPLP2 (102100532): large subunit ribosomal protein LP2 [K02943]
MRPS10 (102106497): small subunit ribosomal protein S10 [K02946]
RPS10 (102111103): small subunit ribosomal protein S10e [K02947]
MRPS11 (102100174): small subunit ribosomal protein S11 [K02948]
RPS11 (102103321): small subunit ribosomal protein S11e [K02949]
MRPS12 (102100213): small subunit ribosomal protein S12 [K02950]
RPS12 (102100838): small subunit ribosomal protein S12e [K02951]
RPS13 (102104639): small subunit ribosomal protein S13e [K02953]
MRPS14 (102104662): small subunit ribosomal protein S14 [K02954]
RPS14 (102112552): small subunit ribosomal protein S14e [K02955]
MRPS15 (102112507): small subunit ribosomal protein S15 [K02956]
RPS15A (102104459): small subunit ribosomal protein S15Ae [K02957]
RPS15 (102111601): small subunit ribosomal protein S15e [K02958]
MRPS16 (102111537): small subunit ribosomal protein S16 [K02959]
RPS16 (102108131): small subunit ribosomal protein S16e [K02960]
MRPS17 (102105811): small subunit ribosomal protein S17 [K02961]
RPS17 (102106171): small subunit ribosomal protein S17e [K02962]
MRPS18C (102103555): small subunit ribosomal protein S18 [K02963]
MRPS18A (102114196): small subunit ribosomal protein S18 [K02963]
RPS18 (102103165): small subunit ribosomal protein S18e [K02964]
RPS19 (102113533): small subunit ribosomal protein S19e [K02966]
MRPS2 (102109195): small subunit ribosomal protein S2 [K02967]
RPS20 (102103587): small subunit ribosomal protein S20e [K02969]
MRPS21 (102102721): small subunit ribosomal protein S21 [K02970]
RPS21 (102100243): small subunit ribosomal protein S21e [K02971]
RPS23 (102111402): small subunit ribosomal protein S23e [K02973]
RPS24 (102099078): small subunit ribosomal protein S24e [K02974]
RPS26 (102100158): small subunit ribosomal protein S26e [K02976]
RPS27A (102105249): ubiquitin-40S ribosomal protein S27a [K02977]
RPS27L (102102427): small subunit ribosomal protein S27e [K02978]
RPS27 (102108115): small subunit ribosomal protein S27e [K02978]
RPS28 (106628620): small subunit ribosomal protein S28e [K02979]
RPS29 (102100018): small subunit ribosomal protein S29e [K02980]
RPS2 (102102434): small subunit ribosomal protein S2e [K02981]
102100272: ubiquitin-like protein FUBI [K02983]
FAUP4 (102114758): putative ubiquitin-like protein FUBI-like protein ENSP00000310146 [K02983]
RPS3A (102101937): small subunit ribosomal protein S3Ae [K02984]
RPS3 (102112998): small subunit ribosomal protein S3e [K02985]
RPS4X (102111774): small subunit ribosomal protein S4e [K02987]
MRPS5 (102106379): small subunit ribosomal protein S5 [K02988]
RPS5 (102104430): small subunit ribosomal protein S5e [K02989]
MRPS6 (102109434): small subunit ribosomal protein S6 [K02990]
RPS6 (102105430): small subunit ribosomal protein S6e [K02991]
MRPS7 (102101174): small subunit ribosomal protein S7 [K02992]
RPS7 (102109050): small subunit ribosomal protein S7e [K02993]
RPS8 (102107947): small subunit ribosomal protein S8e [K02995]
MRPS9 (102109813): small subunit ribosomal protein S9 [K02996]
RPS9 (102109810): small subunit ribosomal protein S9e [K02997]
RPSA (102105722): small subunit ribosomal protein SAe [K02998]
RACK1 (102108301): guanine nucleotide-binding protein subunit beta-2-like 1 [K14753]
MRPL58 (102114499): peptidyl-tRNA hydrolase ICT1, mitochondrial [K15033; EC 3.1.1.29]
102104370: small subunit ribosomal protein S18b, mitochondrial [K16174]
MRPS18B (106628821): small subunit ribosomal protein S18b, mitochondrial [K16174]
AURKAIP1 (102100023): aurora kinase A-interacting protein [K16830]
MRPS22 (102106066): small subunit ribosomal protein S22 [K17401]
MRPS23 (102110586): small subunit ribosomal protein S23 [K17402]
MRPS24 (102109924): small subunit ribosomal protein S24 [K17403]
MRPS25 (102104209): small subunit ribosomal protein S25 [K17404]
MRPS26 (102105287): small subunit ribosomal protein S26 [K17405]
MRPS27 (102114660): small subunit ribosomal protein S27 [K17406]
MRPS28 (102102604): small subunit ribosomal protein S28 [K17407]
DAP3 (102112836): 28S ribosomal protein S29, mitochondrial [K17408]
MRPS30 (102106953): small subunit ribosomal protein S30 [K17409]
MRPS31 (102099925): small subunit ribosomal protein S31 [K17410]
MRPS33 (102104777): small subunit ribosomal protein S33 [K17411]
MRPS34 (102110641): small subunit ribosomal protein S34 [K17412]
MRPS35 (102104610): small subunit ribosomal protein S35 [K17413]
KGD4 (102114379): small subunit ribosomal protein S36 [K17414]
MRPL37 (102113672): large subunit ribosomal protein L37 [K17418]
MRPL38 (102104048): large subunit ribosomal protein L38 [K17419]
MRPL39 (102110024): large subunit ribosomal protein L39 [K17420]
MRPL41 (102112371): large subunit ribosomal protein L41 [K17422]
MRPL42 (102114102): large subunit ribosomal protein L42 [K17423]
MRPL43 (102102673): large subunit ribosomal protein L43 [K17424]
MRPL44 (102105939): large subunit ribosomal protein L44 [K17425; EC 3.1.26.-]
MRPL46 (102102870): large subunit ribosomal protein L46 [K17427]
MRPL47 (102113932): large subunit ribosomal protein L47 [K17428]
MRPL48 (102111267): large subunit ribosomal protein L48 [K17429]
MRPL49 (102106532): large subunit ribosomal protein L49 [K17430]
MRPL50 (102100379): large subunit ribosomal protein L50 [K17431]
MRPL51 (102099762): large subunit ribosomal protein L51 [K17432]
MRPL52 (106628933): large subunit ribosomal protein L52 [K17433]
MRPL53 (102105347): large subunit ribosomal protein L53 [K17434]
MRPL54 (102112584): large subunit ribosomal protein L54 [K17435]
MRPL55 (102113387): large subunit ribosomal protein L55 [K17436]
PTCD3 (102113662): pentatricopeptide repeat domain-containing protein 3, mitochondrial [K17659]
KEH15_r02 (64988648): mitochondrial 12S ribosomal RNA [K26191]
KEH15_r01 (64988650): mitochondrial 16S ribosomal RNA [K26192]
